# RNA processing > ribonuclease activities

Organism: Lupinus albus
Source: MapMan bin assignment (PLAZA 5.0)

RNA processing > ribonuclease activities > endoribonuclease (RNase Z) (5):
Lalb_Chr17g0338371, Lalb_Chr17g0347111, Lalb_Chr10g0105491, Lalb_Chr24g0396021, Lalb_Chr22g0351451

RNA processing > ribonuclease activities > protein-only ribonuclease (RNase P) (4):
Lalb_Chr24g0395261, Lalb_Chr16g0388141, Lalb_Chr16g0388131, Lalb_Chr22g0351471

RNA processing > ribonuclease activities > RNA-dependent RNase P complex (16):
- Lalb_Chr01g0008501
- Lalb_Chr01g0022441
- Lalb_Chr01g0022971
- Lalb_Chr02g0146891
- Lalb_Chr03g0033541
- Lalb_Chr03g0040051
- Lalb_Chr03g0041881
- Lalb_Chr09g0320981
- Lalb_Chr10g0102991
- Lalb_Chr11g0068201
- Lalb_Chr11g0071671
- Lalb_Chr19g0125511
- Lalb_Chr19g0131541
- Lalb_Chr20g0109121
- Lalb_Chr23g0272451
- Lalb_Chr24g0394311

Identifier: 16.6
Parent bin: RNA processing
Child terms with annotated genes: RNA processing > ribonuclease activities > endoribonuclease (RNase Z) (5); RNA processing > ribonuclease activities > protein-only ribonuclease (RNase P) (4); RNA processing > ribonuclease activities > RNA-dependent RNase P complex (16)
